Formaldehyde degradation in Elsinoe ampelina

Class: One-carbon metabolism. Proteins placed by automatic annotation (unreviewed entries).

Sub-pathway: formate from formaldehyde (glutathione route)
Step 1 of 3: S-(hydroxymethyl)glutathione synthase (EC 4.4.1.22). Genes: BDZ85DRAFT_21167 (A0A6A6G5L6)
  S-(hydroxymethyl)glutathione = glutathione + formaldehyde [RHEA:22488]
